Organism: Trypanosoma rangeli SC58. Proteins placed by automatic annotation (unreviewed entries).

Sub-pathway: L-homocysteine from S-adenosyl-L-homocysteine
Step 1 of 1: adenosylhomocysteinase (EC 3.13.2.1). Genes: TRSC58_04758 (A0A061J0C3)
  S-adenosyl-L-homocysteine + H2O = L-homocysteine + adenosine [RHEA:21708]

Pathway: L-homocysteine biosynthesis (amino-acid biosynthesis) in Trypanosoma rangeli SC58.
